One subsystem of AGORA2 Clostridium bolteae WAL 14578, a genome-scale metabolic model of Clostridium bolteae WAL 14578, version 2.01: 6 reactions and 3 genes.

1. 5-deoxy-glucuronate isomerase (EC 5.3.1.-), EC 5.3.1.30
   5-Deoxy glucuronic acid <-> 2-deoxy-5-keto-D-gluconic acid  (cytosol)
   Genes: HMPREF9472_RS22925
   MetaNetX MNXR18179

2. 2-Deoxy-5-Keto-D-gluconate kinase, EC 2.7.1.92
   ATP + 2-deoxy-5-keto-D-gluconic acid -> ADP + 6-phosphonato-5-dehydro-2-deoxy-D-gluconate(3-) + H+  (cytosol)
   Genes: HMPREF9472_RS22925
   MetaNetX MNXR8291

3. Myo-Inositol 1-Phosphatase, EC 3.1.3.25
   H2O + 1D-myo-inositol 1-phosphate(2-) -> myo-inositol + phosphate  (cytosol)
   Genes: HMPREF9472_RS05675
   Rhea 27673; KEGG R01185; MetaNetX MNXR101570

4. inositol 2 dehydrogenase, EC 1.1.1.18
   myo-inositol + NAD+ -> 2-Inosose + H+ + NADH  (cytosol)
   Genes: HMPREF9472_RS11975 or HMPREF9472_RS11975
   MetaNetX MNXR3109

5. Myo-Inositol 3-Phosphatase, EC 3.1.3.25
   H2O + 1D-myo-inositol 3-phosphate(2-) -> myo-inositol + phosphate  (cytosol)
   Genes: HMPREF9472_RS05675
   Rhea 30742; KEGG R01187; MetaNetX MNXR101574

6. Myo-Inositol 4-Phosphatase, EC 3.1.3.25
   H2O + 1D-myo-inositol 4-phosphate(2-) -> myo-inositol + phosphate  (cytosol)
   Genes: HMPREF9472_RS05675
   Rhea 30738; KEGG R01186; MetaNetX MNXR101579

Genes: HMPREF9472_RS22925, HMPREF9472_RS11975, HMPREF9472_RS05675

Subsystem: Inositol phosphate metabolism